Phytohormone action > jasmonic acid > perception and signal transduction > receptor complex > component COI
Beta vulgaris subsp. vulgaris, MapMan bin assignment (MapMan store resource 534)

Identifier: 11.7.2.1.1
Parent bin: Phytohormone action > jasmonic acid > perception and signal transduction > receptor complex

Genes assigned to this bin (1):
- bv2_024250_tjuw
